One subsystem of AGORA2 Propionibacterium avidum ATCC 25577, a genome-scale metabolic model of Propionibacterium avidum ATCC 25577, version 2.01: 7 reactions and 8 genes.
Reactions are grouped by the subsystem they have in other AGORA2 strains.

1. alpha-L-fucoside fucohydrolase
   alpha-L-Fucoside + H2O <=> L-fucose + alcohol  (cytoplasm)
   Genes: HMPREF9153_RS04875 or HMPREF9153_RS03790

2. Acylneuraminyl hydrolase
   N-acetylneuraminate + GT1b <=> GQ1 + H2O  (cytoplasm)
   Genes: HMPREF9153_RS09520

3. Acylneuraminyl hydrolase
   N-acetylneuraminate + D-galactosyl-N-acylsphingosine + H+ <=> N-Acetylneuraminyl-Galactosylceramide + H2O  (cytoplasm)
   Genes: HMPREF9153_RS09520

4. beta-D-mannoside mannohydrolase
   beta-D-Mannoside + H2O <=> D-Mannose + ROH  (cytoplasm)
   Genes: HMPREF9153_RS09305 or WP_004811527.1

5. D-Glucoside glucohydrolase, EC 3.2.1.20, 3.2.1.22
   D-Glucoside + H2O <=> D-glucose + ROH  (cytoplasm)
   Genes: HMPREF9153_RS09305 or WP_004811527.1

6. beta-L-galactose-1-phosphate phosphohydrolase
   D-galactopyranose 1-phosphate + H2O <=> L-Galactose + phosphate  (cytoplasm)
   Genes: WP_023032618.1

7. D-Galactosyl-N-acetyl-D-galactosaminyl-(N-acetylneuraminyl)-D- galactosyl-D-glucosylceramide galactohydrolase
   ganglioside GM1 + H2O <=> N-Acetyl-D-galactosaminyl-1,4-beta-N-acetylneuraminyl-2,3-alpha-D- galactosyl-1,4-beta-D-glucosylceramide + D-Galactose  (cytoplasm)
   Genes: HMPREF9153_RS01490 or WP_036901998.1

Subsystem: N-glycan degradation